Organism: Haloglomus halophilum ZY41, genome GCF_024298885.1 (Euryarchaeota); 9 of 11 orthologous groups of one pathway present.

- IlvA, Threonine deaminase (COG1171; EC 4.3.1.19): NL114_RS07180 (WP_254824108.1, 402 aa)
  L-threonine = 2-oxobutanoate + NH4(+)
- IlvB, Acetolactate synthase large subunit (COG0028; EC 2.2.1.6): NL114_RS01590 (WP_254823054.1, 593 aa), NL114_RS07320 (WP_254824134.1, 565 aa), NL114_RS10120 (WP_254824670.1, 557 aa), NL114_RS16775 (WP_254822068.1, 566 aa), NL114_RS18220 (WP_254822339.1, 530 aa)
  2 pyruvate + H(+) = (2S)-2-acetolactate + CO2
- IlvC, Ketol-acid reductoisomerase (COG0059; EC 1.1.1.86): NL114_RS01580 (WP_254823053.1, 355 aa)
  (1) (2R)-2,3-dihydroxy-3-methylbutanoate + NADP(+) = (2S)-2-acetolactate + NADPH + H(+). (2) (2R,3R)-2,3-dihydroxy-3-methylpentanoate + NADP(+) = (S)-2-ethyl-2-hydroxy-3-oxobutanoate + NADPH + H(+)
- IlvD, Dihydroxyacid dehydratase (COG0129; EC 4.2.1.9): NL114_RS05105 (WP_254823716.1, 606 aa)
  (2R)-2,3-dihydroxy-3-methylbutanoate = 3-methyl-2-oxobutanoate + H2O
- LeuA, Isopropylmalate synthase (COG0119; EC 2.3.3.13): NL114_RS00905 (WP_254822930.1, 348 aa), NL114_RS01595 (WP_254824758.1, 390 aa), NL114_RS04585 (WP_254824676.1, 509 aa)
  3-methyl-2-oxobutanoate + acetyl-CoA + H2O = (2S)-2-isopropylmalate + CoA + H(+)
- LeuC, 3-isopropylmalate dehydratase large subunit (COG0065; EC 4.2.1.33): NL114_RS01570 (WP_254823051.1, 473 aa)
  (2R,3S)-3-isopropylmalate = (2S)-2-isopropylmalate
- LeuD, 3-isopropylmalate dehydratase small subunit (COG0066; EC 4.2.1.33): NL114_RS01565 (WP_254823050.1, 206 aa)
  (2R,3S)-3-isopropylmalate = (2S)-2-isopropylmalate
- IlvE, Branched-chain amino acid aminotransferase (COG0115; EC 2.6.1.42): NL114_RS00225 (WP_254822798.1, 309 aa), NL114_RS15710 (WP_254824723.1, 304 aa)
  L-leucine + 2-oxoglutarate = 4-methyl-2-oxopentanoate + L-glutamate
- AspB, Alanine aminotransferase (COG0436; EC 2.6.1.2): NL114_RS02825 (WP_254823289.1, 366 aa), NL114_RS04855 (WP_254823671.1, 373 aa), NL114_RS05175 (WP_254823730.1, 412 aa), NL114_RS11780 (WP_254821115.1, 384 aa), NL114_RS13315 (WP_254821408.1, 362 aa), NL114_RS15810 (WP_254821881.1, 382 aa)
  L-alanine + 2-oxoglutarate = pyruvate + L-glutamate
Not found in this genome: IlvH (COG0440), TyrB (COG1448)

Pathway or system: Isoleucine, leucine, valine biosynthesis.
